Membrane Lipid Metabolism in Acinetobacter beijerinckii CIP 110307
Subsystem of EMBL GEMs Acinetobacter beijerinckii CIP 110307, a genome-scale metabolic model of Acinetobacter beijerinckii CIP 110307. It holds 45 reactions and 32 genes.
The model file names no subsystems; reactions are grouped by the subsystem or pathway that their identifiers have in BiGG, VMH, KEGG or MetaCyc, so a group may be only a fragment of its pathway.

1. Acyl-CoA dehydrogenase (butanoyl-CoA) (ACOAD1f), EC 1.3.99.3
   Butanoyl-CoA + FAD ⇌ Crotonoyl-CoA + FADH2  (cytosol)
   Genes: F933_RS03455 [WP_005058532_1] or WP_005058887.1 or F933_RS06705 [WP_005059702_1] or F933_RS09520 [WP_005060697_1] or F933_RS11635 [WP_005061370_1] or F933_RS12045 [WP_005061471_1]

2. 3-hydroxyacyl-CoA dehydratase (3-hydroxybutanoyl-CoA) (ECOAH1), EC 4.2.1.55
   (S)-3-Hydroxybutanoyl-CoA ⇌ Crotonoyl-CoA + H2O  (cytosol)
   Genes: F933_RS09525 [WP_005060700_1] or fadB [WP_005061027_1] or F933_RS11695 [WP_005061393_1] or F933_RS13730 [WP_005062170_1] or F933_RS15105 [WP_005062617_1]

3. Acyl-CoA dehydrogenase (hexanoyl-CoA) (ACOAD2f), EC 1.3.99.3
   FAD + Hexanoyl-CoA (n-C6:0CoA) ⇌ FADH2 + Trans-Hex-2-enoyl-CoA  (cytosol)
   Genes: F933_RS03455 [WP_005058532_1] or WP_005058887.1 or F933_RS06705 [WP_005059702_1] or F933_RS09520 [WP_005060697_1] or F933_RS11635 [WP_005061370_1] or F933_RS12045 [WP_005061471_1]

4. 3-hydroxyacyl-CoA dehydratase (3-hydroxyhexanoyl-CoA) (ECOAH2), EC 4.2.1.74
   (S)-3-Hydroxyhexanoyl-CoA ⇌ H2O + Trans-Hex-2-enoyl-CoA  (cytosol)
   Genes: F933_RS05810 [WP_005059413_1] or F933_RS09525 [WP_005060700_1] or fadB [WP_005061027_1] or F933_RS13730 [WP_005062170_1] or F933_RS15105 [WP_005062617_1]

5. Acyl-CoA dehydrogenase (octanoyl-CoA) (ACOAD3f), EC 1.3.99.3
   FAD + Octanoyl-CoA (n-C8:0CoA) ⇌ FADH2 + Trans-Oct-2-enoyl-CoA  (cytosol)
   Genes: F933_RS03455 [WP_005058532_1] or WP_005058887.1 or F933_RS06705 [WP_005059702_1] or F933_RS11635 [WP_005061370_1] or F933_RS12045 [WP_005061471_1]

6. 3-hydroxyacyl-CoA dehydratase (3-hydroxyoctanoyl-CoA) (ECOAH3), EC 4.2.1.74
   (S)-3-Hydroxyoctanoyl-CoA ⇌ H2O + Trans-Oct-2-enoyl-CoA  (cytosol)
   Genes: F933_RS05810 [WP_005059413_1] or F933_RS09525 [WP_005060700_1] or fadB [WP_005061027_1] or F933_RS13730 [WP_005062170_1] or F933_RS15105 [WP_005062617_1]

7. Acyl-CoA dehydrogenase (dodecanoyl-CoA) (ACOAD5f), EC 1.3.99.3
   Dodecanoyl-CoA (n-C12:0CoA) + FAD → Trans-Dodec-2-enoyl-CoA + FADH2  (cytosol)
   Genes: F933_RS03455 [WP_005058532_1] or WP_005058887.1 or F933_RS06705 [WP_005059702_1] or F933_RS11635 [WP_005061370_1] or F933_RS12045 [WP_005061471_1]

8. 3-hydroxyacyl-CoA dehydratase (3-hydroxydodecanoyl-CoA) (ECOAH5), EC 4.2.1.74
   (S)-3-Hydroxydodecanoyl-CoA ⇌ Trans-Dodec-2-enoyl-CoA + H2O  (cytosol)
   Genes: F933_RS09525 [WP_005060700_1] or fadB [WP_005061027_1] or F933_RS13730 [WP_005062170_1] or F933_RS15105 [WP_005062617_1]

9. Acyl-CoA dehydrogenase (tetradecanoyl-CoA) (ACOAD6f), EC 1.3.99.3
   FAD + Tetradecanoyl-CoA (n-C14:0CoA) ⇌ FADH2 + Trans-Tetradec-2-enoyl-CoA  (cytosol)
   Genes: F933_RS03455 [WP_005058532_1] or WP_005058887.1 or F933_RS06705 [WP_005059702_1] or F933_RS11635 [WP_005061370_1] or F933_RS12045 [WP_005061471_1]

10. 3-cis-2-trans-enoyl-CoA isomerase (CTECOAI6), EC 5.3.3.8
   Tetradecenoyl-CoA (n-C14:1CoA) ⇌ Trans-Tetradec-2-enoyl-CoA  (cytosol)
   Genes: F933_RS12440 [WP_005055846_1] or F933_RS13730 [WP_005062170_1] or F933_RS15105 [WP_005062617_1]

11. 3-hydroxyacyl-CoA dehydratase (3-hydroxytetradecanoyl-CoA) (ECOAH6), EC 4.2.1.74
   (S)-3-Hydroxytetradecanoyl-CoA ⇌ H2O + Trans-Tetradec-2-enoyl-CoA  (cytosol)
   Genes: F933_RS05810 [WP_005059413_1] or F933_RS09525 [WP_005060700_1] or fadB [WP_005061027_1] or F933_RS13730 [WP_005062170_1] or F933_RS15105 [WP_005062617_1]

12. Acyl-CoA dehydrogenase (octadecanoyl-CoA) (ACOAD8f)
   FAD + Stearoyl-CoA (n-C18:0CoA) ⇌ FADH2 + Trans-Octadec-2-enoyl-CoA  (cytosol)
   Genes: F933_RS03455 [WP_005058532_1] or WP_005058887.1 or F933_RS06705 [WP_005059702_1] or F933_RS11635 [WP_005061370_1] or F933_RS12045 [WP_005061471_1]

13. 3-cis-2-trans-enoyl-CoA isomerase (CTECOAI8), EC 5.3.3.8
   Octadecenoyl-CoA (n-C18:1CoA) ⇌ Trans-Octadec-2-enoyl-CoA  (cytosol)
   Genes: F933_RS12440 [WP_005055846_1] or F933_RS13730 [WP_005062170_1] or F933_RS15105 [WP_005062617_1]

14. 3-hydroxyacyl-CoA dehydratase (3-hydroxyoctadecanoyl-CoA) (ECOAH8), EC 4.2.1.134
   (S)-3-Hydroxyoctadecanoyl-CoA ⇌ H2O + Trans-Octadec-2-enoyl-CoA  (cytosol)
   Genes: F933_RS13730 [WP_005062170_1] or F933_RS15105 [WP_005062617_1]

15. 3-cis-2-trans-enoyl-CoA isomerase (CTECOAI7), EC 5.3.3.8
   Hexadecenoyl-CoA (n-C16:1CoA) ⇌ Trans-Hexadec-2-enoyl-CoA  (cytosol)
   Genes: F933_RS12440 [WP_005055846_1] or F933_RS13730 [WP_005062170_1] or F933_RS15105 [WP_005062617_1]

16. Acyl-CoA dehydrogenase (hexadecanoyl-CoA) (ACOAD7f), EC 1.3.99.3
   FAD + Palmitoyl-CoA (n-C16:0CoA) ⇌ FADH2 + Trans-Hexadec-2-enoyl-CoA  (cytosol)
   Genes: F933_RS03455 [WP_005058532_1] or WP_005058887.1 or F933_RS06705 [WP_005059702_1] or F933_RS11635 [WP_005061370_1] or F933_RS12045 [WP_005061471_1]

17. 3-hydroxyacyl-CoA dehydratase (3-hydroxyhexadecanoyl-CoA) (ECOAH7), EC 4.2.1.74
   (S)-3-Hydroxyhexadecanoyl-CoA ⇌ H2O + Trans-Hexadec-2-enoyl-CoA  (cytosol)
   Genes: F933_RS05810 [WP_005059413_1] or F933_RS09525 [WP_005060700_1] or fadB [WP_005061027_1] or F933_RS13730 [WP_005062170_1] or F933_RS15105 [WP_005062617_1]

18. 3-hydroxyacyl-CoA dehydratase (3-hydroxydecanoyl-CoA) (ECOAH4), EC 4.2.1.74
   (S)-3-Hydroxydecanoyl-CoA ⇌ Trans-Dec-2-enoyl-CoA + H2O  (cytosol)
   Genes: F933_RS05810 [WP_005059413_1] or F933_RS09525 [WP_005060700_1] or fadB [WP_005061027_1] or F933_RS13730 [WP_005062170_1] or F933_RS15105 [WP_005062617_1]

19. Acyl-CoA dehydrogenase (decanoyl-CoA) (ACOAD4f), EC 1.3.99.3
   Decanoyl-CoA (n-C10:0CoA) + FAD ⇌ Trans-Dec-2-enoyl-CoA + FADH2  (cytosol)
   Genes: F933_RS03455 [WP_005058532_1] or WP_005058887.1 or F933_RS06705 [WP_005059702_1] or F933_RS11635 [WP_005061370_1] or F933_RS12045 [WP_005061471_1]

20. 3-hydroxyacyl-CoA dehydrogenase (acetoacetyl-CoA) (HACD1i), EC 1.1.1.35
   (S)-3-Hydroxybutanoyl-CoA + NAD+ → Acetoacetyl-CoA + H+ + NADH  (cytosol)
   Genes: F933_RS12440 [WP_005055846_1] or F933_RS03840 [WP_005058658_1] or fadB [WP_005061027_1]

21. Acetyl-CoA C-acetyltransferase (ACACT1r), EC 2.3.1.9
   2 Acetyl-CoA ⇌ Acetoacetyl-CoA + CoA  (cytosol)
   Genes: F933_RS02980 [WP_005058395_1] or fadA [WP_005061025_1] or F933_RS12245 [WP_005061540_1] or pcaF [WP_005062265_1]

22. 3-ketoacyl-CoA thiolase (KAT1), EC 2.3.1.9
   Acetoacetyl-CoA + CoA → 2 Acetyl-CoA  (cytosol)
   Genes: F933_RS02980 [WP_005058395_1] or fadA [WP_005061025_1] or F933_RS12305 [WP_005061569_1]

23. Acetyl-CoA C-acyltransferase (butanoyl-CoA) (r) (ACACT2r), EC 2.3.1.9
   Acetyl-CoA + Butanoyl-CoA ⇌ 3-Oxohexanoyl-CoA + CoA  (cytosol)
   Genes: F933_RS02980 [WP_005058395_1] or fadA [WP_005061025_1] or F933_RS12245 [WP_005061540_1]

24. Acetyl-CoA C-acyltransferase (hexanoyl-CoA) (r) (ACACT3r), EC 2.3.1.9
   Acetyl-CoA + Hexanoyl-CoA (n-C6:0CoA) ⇌ 3-Oxooctanoyl-CoA + CoA  (cytosol)
   Genes: F933_RS02980 [WP_005058395_1] or fadA [WP_005061025_1] or F933_RS12245 [WP_005061540_1]

25. Acetyl-CoA C-acyltransferase (octanoyl-CoA) (r) (ACACT4r), EC 2.3.1.9
   Acetyl-CoA + Octanoyl-CoA (n-C8:0CoA) ⇌ 3-Oxodecanoyl-CoA + CoA  (cytosol)
   Genes: F933_RS02980 [WP_005058395_1] or fadA [WP_005061025_1] or F933_RS12245 [WP_005061540_1]

26. Acetyl-CoA C-acyltransferase (dodecanoyl-CoA) (r) (ACACT6r), EC 2.3.1.9
   Acetyl-CoA + Dodecanoyl-CoA (n-C12:0CoA) ⇌ 3-Oxotetradecanoyl-CoA + CoA  (cytosol)
   Genes: F933_RS02980 [WP_005058395_1] or fadA [WP_005061025_1] or F933_RS12245 [WP_005061540_1]

27. Acetyl-CoA C-acyltransferase (tetradecanoyl-CoA) (r) (ACACT7r), EC 2.3.1.9
   Acetyl-CoA + Tetradecanoyl-CoA (n-C14:0CoA) ⇌ 3-Oxohexadecanoyl-CoA + CoA  (cytosol)
   Genes: F933_RS02980 [WP_005058395_1] or fadA [WP_005061025_1] or F933_RS12245 [WP_005061540_1]

28. Acetyl-CoA acyltransferase (hexadecanoyl-CoA), (r) (ACACT8r)
   3-Oxooctadecanoyl-CoA + CoA ⇌ Acetyl-CoA + Palmitoyl-CoA (n-C16:0CoA)  (cytosol)
   Genes: F933_RS02980 [WP_005058395_1] or fadA [WP_005061025_1] or F933_RS12245 [WP_005061540_1]

29. Acetyl-CoA carboxylase (ACCOAC), EC 6.4.1.2
   Acetyl-CoA + ATP + Bicarbonate → ADP + H+ + Malonyl-CoA + Phosphate  (cytosol)
   Genes: accD [WP_005055916_1] and F933_RS05620 [WP_005059359_1] and accB [WP_005061941_1] and accC [WP_034711088_1]

30. Malonyl-CoA-ACP transacylase (MCOATA), EC 2.3.1.86
   Acyl carrier protein + Malonyl-CoA ⇌ CoA + Malonyl-[acyl-carrier protein]  (cytosol)
   Genes: fabD [WP_005057530_1] or mdcH [WP_005058495_1] or (acpP [WP_004655272_1] and fabD [WP_005057530_1])

31. Beta-ketoacyl-ACP synthase (KAS14), EC 2.3.1.86
   Acetyl-ACP + H+ + Malonyl-[acyl-carrier protein] → Acyl carrier protein + Acetoacetyl-ACP + CO2  (cytosol)
   Genes: F933_RS00710 [WP_005057485_1] or F933_RS03655 [WP_005058602_1]

32. Acetyl-CoA ACP transacylase (ACOATA), EC 2.3.1.86
   Acyl carrier protein + Acetyl-CoA ⇌ Acetyl-ACP + CoA  (cytosol)
   Genes: F933_RS00710 [WP_005057485_1] or F933_RS03655 [WP_005058602_1]

33. Beta-ketoacyl-ACP synthase (2) (KAS15), EC 2.3.1.180
   Acetyl-CoA + H+ + Malonyl-[acyl-carrier protein] → Acetoacetyl-ACP + CO2 + CoA  (cytosol)
   Genes: F933_RS03655 [WP_005058602_1]

34. 3-hydroxy-myristoyl-ACP synthesis (KAS16)
   Dodecanoyl-ACP (n-C12:0ACP) + 2 H+ + Malonyl-[acyl-carrier protein] + NADPH → (R)-3-Hydroxytetradecanoyl-[acyl-carrier protein] + Acyl carrier protein + CO2 + NADP+  (cytosol)
   Genes: F933_RS00710 [WP_005057485_1] and fabG [WP_005057528_1]

35. Malonyl-ACP decarboxylase (MACPD), EC 4.1.1.87
   H+ + Malonyl-[acyl-carrier protein] → Acetyl-ACP + CO2  (cytosol)
   Genes: F933_RS00710 [WP_005057485_1] or F933_RS03655 [WP_005058602_1] or (F933_RS03320 [WP_005058490_1] and mdcE [WP_005058491_1])

36. 3-hydroxyacyl-CoA dehydrogenase (3-oxohexanoyl-CoA) (HACD2i), EC 1.1.1.35
   (S)-3-Hydroxyhexanoyl-CoA + NAD+ → 3-Oxohexanoyl-CoA + H+ + NADH  (cytosol)
   Genes: F933_RS12440 [WP_005055846_1] or F933_RS03840 [WP_005058658_1] or fadB [WP_005061027_1]

37. 3-hydroxyacyl-CoA dehydrogenase (3-oxooctanoyl-CoA) (HACD3i), EC 1.1.1.35
   (S)-3-Hydroxyoctanoyl-CoA + NAD+ → 3-Oxooctanoyl-CoA + H+ + NADH  (cytosol)
   Genes: F933_RS12440 [WP_005055846_1] or F933_RS03840 [WP_005058658_1] or fadB [WP_005061027_1]

38. 3-hydroxyacyl-CoA dehydrogenase (3-oxodecanoyl-CoA) (HACD4i), EC 1.1.1.35
   (S)-3-Hydroxydecanoyl-CoA + NAD+ → 3-Oxodecanoyl-CoA + H+ + NADH  (cytosol)
   Genes: F933_RS12440 [WP_005055846_1] or F933_RS03840 [WP_005058658_1] or fadB [WP_005061027_1]

39. 3-hydroxyacyl-CoA dehydrogenase (3-oxododecanoyl-CoA) (HACD5i), EC 1.1.1.35
   (S)-3-Hydroxydodecanoyl-CoA + NAD+ → 3-Oxododecanoyl-CoA + H+ + NADH  (cytosol)
   Genes: F933_RS12440 [WP_005055846_1] or F933_RS03840 [WP_005058658_1] or fadB [WP_005061027_1]

40. Acetyl-CoA C-acyltransferase (decanoyl-CoA) (r) (ACACT5r), EC 2.3.1.9
   3-Oxododecanoyl-CoA + CoA → Acetyl-CoA + Decanoyl-CoA (n-C10:0CoA)  (cytosol)
   Genes: F933_RS02980 [WP_005058395_1] or fadA [WP_005061025_1] or F933_RS12245 [WP_005061540_1]

41. 3-hydroxyacyl-CoA dehydrogenase (3-oxotetradecanoyl-CoA) (HACD6i), EC 1.1.1.35
   (S)-3-Hydroxytetradecanoyl-CoA + NAD+ → 3-Oxotetradecanoyl-CoA + H+ + NADH  (cytosol)
   Genes: F933_RS12440 [WP_005055846_1] or F933_RS03840 [WP_005058658_1] or fadB [WP_005061027_1]

42. 3-hydroxyacyl-CoA dehydrogenase (3-oxohexadecanoyl-CoA) (HACD7i), EC 1.1.1.35
   (S)-3-Hydroxyhexadecanoyl-CoA + NAD+ → 3-Oxohexadecanoyl-CoA + H+ + NADH  (cytosol)
   Genes: F933_RS12440 [WP_005055846_1] or F933_RS03840 [WP_005058658_1] or fadB [WP_005061027_1]

43. 3-hydroxyacyl-CoA dehydrogenase (3-oxooctadecanoyl-CoA) (HACD8i), EC 1.1.1.35
   (S)-3-Hydroxyoctadecanoyl-CoA + NAD+ → 3-Oxooctadecanoyl-CoA + H+ + NADH  (cytosol)
   Genes: F933_RS12440 [WP_005055846_1]

44. CDP-Diacylglycerol pyrophostatase (Ecoli) (CDAPPA_EC)
   H2O + 0.02 CDPdiacylglycerol (E coli) → CMP + 2 H+ + 0.02 Phosphatidate (E.coli)  (cytosol)

45. CDP-Diacylglycerol synthetase (Ecoli) (DASYN_EC)
   CTP + H+ + 0.02 Phosphatidate (E.coli) ⇌ Diphosphate + 0.02 CDPdiacylglycerol (E coli)  (cytosol)
   Genes: F933_RS04440 [WP_005058866_1]

Genes: F933_RS02980, fadA, F933_RS12245, pcaF, accD, F933_RS05620, accB, accC, F933_RS03455, WP_005058887.1, F933_RS06705, F933_RS09520, F933_RS11635, F933_RS12045, F933_RS00710, F933_RS03655, F933_RS12440, F933_RS13730, F933_RS15105, F933_RS04440, F933_RS09525, fadB, F933_RS11695, F933_RS05810, F933_RS03840, fabG, F933_RS12305, F933_RS03320, mdcE, fabD, mdcH, acpP